CTP biosynthesis via de novo pathway in Methanosarcina siciliae T4/M

Class: Pyrimidine metabolism. Proteins placed by automatic annotation (unreviewed entries).

Sub-pathway: UDP from UMP (UMPK route)
Step 1 of 1: UMP kinase (EC 2.7.4.22). Genes: pyrH (MSSIT_0323, A0A0E3P155)
  UMP + ATP = UDP + ADP [RHEA:24400]

Sub-pathway: CTP from UDP
Step 2 of 2: CTP synthase (glutamine hydrolyzing) (EC 6.3.4.2). Genes: pyrG (MSSIT_1295, A0A0E3P3C8)
  UTP + L-glutamine + ATP + H2O = CTP + L-glutamate + ADP + phosphate + 2 H(+) [RHEA:26426]
  UTP + NH4(+) + ATP = CTP + ADP + phosphate + 2 H(+) [RHEA:16597]
  L-glutamine + H2O = L-glutamate + NH4(+) [RHEA:15889]
